Organism: Chenopodium quinoa
Source: MapMan bin assignment (PLAZA 5.0)

Genes assigned to this bin (3):
- AUR62023618
- AUR62034601
- LOC110714360 (30S ribosomal protein S13, chloroplastic)

MapMan bin: Protein biosynthesis > organelle machinery > mitochondrial ribosome > small ribosomal subunit proteome > component mtRPS13 or psRPS13
Identifier: 17.7.1.2.11
Parent bin: Protein biosynthesis > organelle machinery > mitochondrial ribosome > small ribosomal subunit proteome
